One subsystem of Oleispira_sp__MAG_01__testmultiplegenomes_RAST_fbamodel_SEED_model (TheMEMOLab/SalmonMicrobialGenomeAtlas_SMGA), a genome-scale metabolic model of Oleispira sp.: 4 reactions and 3 genes.
The model file names no subsystems; reactions are grouped by the subsystem or pathway that their identifiers have in BiGG, VMH, KEGG or MetaCyc, so a group may be only a fragment of its pathway.

1. D-Fructose 1-phosphate D-glyceraldehyde-3-phosphate-lyase, EC 4.1.2.13
   D-fructose-1-phosphate <-> Glycerone-phosphate + D-Glyceraldehyde  (cytosol_0)
   Genes: Oleispira_sp._MAG_01__testmultiplegenomes.RAST.CDS.325

2. D-Mannose 6-phosphate 1,6-phosphomutase, EC 5.4.2.8
   D-mannose-6-phosphate <-> D-Mannose1-phosphate  (cytosol_0)
   Genes: Oleispira_sp._MAG_01__testmultiplegenomes.RAST.CDS.1257

3. GTP:alpha-D-mannose-1-phosphate guanylyltransferase, EC 2.7.7.13
   GTP + D-Mannose1-phosphate -> PPi + GDP-mannose  (cytosol_0)
   Genes: Oleispira_sp._MAG_01__testmultiplegenomes.RAST.CDS.2236

4. GDP:D-mannose-1-phosphate guanylyltransferase, EC 2.7.7.22
   GDP + D-Mannose1-phosphate -> Phosphate + GDP-mannose  (cytosol_0)
   Genes: Oleispira_sp._MAG_01__testmultiplegenomes.RAST.CDS.2236

Genes: Oleispira_sp._MAG_01__testmultiplegenomes.RAST.CDS.325, Oleispira_sp._MAG_01__testmultiplegenomes.RAST.CDS.2236, Oleispira_sp._MAG_01__testmultiplegenomes.RAST.CDS.1257

Subsystem: Fructose and mannose metabolism